A KEGG organism pathway
Organism: Mycoplasmopsis pullorum (Prokaryotes > Bacteria > Mycoplasmatota > Mycoplasmopsis)
Projected from a reference pathway through KEGG orthologs, so not all of it need apply to this organism.
Only part of this genome's gene assignments is listed here.

[Reactions]
  L-Tyrosine => L-Tyrosyl-tRNA(Tyr). ATP + L-Tyrosine + tRNA(Tyr) <=> AMP + Diphosphate + L-Tyrosyl-tRNA(Tyr) (R02918, EC 6.1.1.1). Catalysed by tyrosyl-tRNA synthetase: BLA55_01120.
  L-Alanine => L-Alanyl-tRNA. ATP + L-Alanine + tRNA(Ala) <=> AMP + Diphosphate + L-Alanyl-tRNA (R03038, EC 6.1.1.7). Catalysed by alanyl-tRNA synthetase: BLA55_02555.
  L-Arginine => L-Arginyl-tRNA(Arg). ATP + L-Arginine + tRNA(Arg) <=> AMP + Diphosphate + L-Arginyl-tRNA(Arg) (R03646, EC 6.1.1.19). Catalysed by arginyl-tRNA synthetase: BLA55_00590.
  L-Asparagine => L-Asparaginyl-tRNA(Asn). ATP + L-Asparagine + tRNA(Asn) <=> AMP + Diphosphate + L-Asparaginyl-tRNA(Asn) (R03648, EC 6.1.1.22). Catalysed by asparaginyl-tRNA synthetase: BLA55_02845.
  L-Asparaginyl-tRNA(Asn) => L-Aspartyl-tRNA(Asn). L-Asparaginyl-tRNA(Asn) + L-Glutamate + Orthophosphate + ADP <=> L-Aspartyl-tRNA(Asn) + L-Glutamine + ATP + H2O (R04212, EC 6.3.5.6). Catalysed by aspartyl-tRNA(Asn)/glutamyl-tRNA(Gln) amidotransferase subunit B: BLA55_02745; aspartyl-tRNA(Asn)/glutamyl-tRNA(Gln) amidotransferase subunit C: BLA55_02735.
  L-Cysteine => L-Cysteinyl-tRNA(Cys). ATP + L-Cysteine + tRNA(Cys) <=> AMP + Diphosphate + L-Cysteinyl-tRNA(Cys) (R03650, EC 6.1.1.16). Catalysed by cysteinyl-tRNA synthetase: BLA55_00585.
  L-Glutamate => L-Glutamyl-tRNA(Gln). ATP + L-Glutamate + tRNA(Gln) <=> AMP + Diphosphate + L-Glutamyl-tRNA(Gln) (R03651, EC 6.1.1.24). Catalysed by nondiscriminating glutamyl-tRNA synthetase: BLA55_02700.
  Glutaminyl-tRNA => L-Glutamyl-tRNA(Gln). Glutaminyl-tRNA + L-Glutamate + Orthophosphate + ADP <=> L-Glutamyl-tRNA(Gln) + L-Glutamine + ATP + H2O (R03905, EC 6.3.5.7). Catalysed by aspartyl-tRNA(Asn)/glutamyl-tRNA(Gln) amidotransferase subunit B: BLA55_02745; aspartyl-tRNA(Asn)/glutamyl-tRNA(Gln) amidotransferase subunit C: BLA55_02735.
  Glycine => Glycyl-tRNA(Gly). ATP + Glycine + tRNA(Gly) <=> AMP + Diphosphate + Glycyl-tRNA(Gly) (R03654, EC 6.1.1.14). Catalysed by glycyl-tRNA synthetase: BLA55_00320.
  L-Histidine => L-Histidyl-tRNA(His). ATP + L-Histidine + tRNA(His) <=> AMP + Diphosphate + L-Histidyl-tRNA(His) (R03655, EC 6.1.1.21). Catalysed by histidyl-tRNA synthetase: BLA55_02490.
  L-Isoleucine => L-Isoleucyl-tRNA(Ile). ATP + L-Isoleucine + tRNA(Ile) <=> AMP + Diphosphate + L-Isoleucyl-tRNA(Ile) (R03656, EC 6.1.1.5). Catalysed by isoleucyl-tRNA synthetase: BLA55_02040.
  L-Leucine => L-Leucyl-tRNA. ATP + L-Leucine + tRNA(Leu) <=> AMP + Diphosphate + L-Leucyl-tRNA (R03657, EC 6.1.1.4). Catalysed by leucyl-tRNA synthetase: BLA55_00770.
  L-Lysine => L-Lysyl-tRNA. ATP + L-Lysine + tRNA(Lys) <=> AMP + Diphosphate + L-Lysyl-tRNA (R03658, EC 6.1.1.6). Catalysed by lysyl-tRNA synthetase, class II: BLA55_01235.
  L-Methionine => L-Methionyl-tRNA. ATP + L-Methionine + tRNA(Met) <=> AMP + Diphosphate + L-Methionyl-tRNA (R03659, EC 6.1.1.10). Catalysed by methionyl-tRNA synthetase: BLA55_02100.
  L-Phenylalanine => L-Phenylalanyl-tRNA(Phe). ATP + L-Phenylalanine + tRNA(Phe) <=> AMP + Diphosphate + L-Phenylalanyl-tRNA(Phe) (R03660, EC 6.1.1.20). Catalysed by phenylalanyl-tRNA synthetase alpha chain: BLA55_01420; phenylalanyl-tRNA synthetase beta chain: BLA55_01410.
  L-Proline => L-Prolyl-tRNA(Pro). ATP + L-Proline + tRNA(Pro) <=> AMP + Diphosphate + L-Prolyl-tRNA(Pro) (R03661, EC 6.1.1.15). Catalysed by prolyl-tRNA synthetase: BLA55_02360.
  L-Serine => L-Seryl-tRNA(Ser). ATP + L-Serine + tRNA(Ser) <=> AMP + Diphosphate + L-Seryl-tRNA(Ser) (R03662, EC 6.1.1.11). Catalysed by seryl-tRNA synthetase: BLA55_01510.
  L-Tryptophan => L-Tryptophanyl-tRNA(Trp). ATP + L-Tryptophan + tRNA(Trp) <=> AMP + Diphosphate + L-Tryptophanyl-tRNA(Trp) (R03664, EC 6.1.1.2). Catalysed by tryptophanyl-tRNA synthetase: BLA55_00850.
  L-Valine => L-Valyl-tRNA(Val). ATP + L-Valine + tRNA(Val) <=> AMP + Diphosphate + L-Valyl-tRNA(Val) (R03665, EC 6.1.1.9). Catalysed by valyl-tRNA synthetase: BLA55_01435.
  L-Aspartate => L-Aspartyl-tRNA(Asp). tRNA(Asp) + L-Aspartate + ATP <=> L-Aspartyl-tRNA(Asp) + Diphosphate + AMP (R05577, EC 6.1.1.12). Catalysed by aspartyl-tRNA synthetase: BLA55_02495.
  L-Glutamate => L-Glutamyl-tRNA(Glu). tRNA(Glu) + L-Glutamate + ATP <=> L-Glutamyl-tRNA(Glu) + Diphosphate + AMP (R05578, EC 6.1.1.24). Catalysed by nondiscriminating glutamyl-tRNA synthetase: BLA55_02700.
  L-Serine => L-Seryl-tRNA(Sec). ATP + L-Serine + tRNA(Sec) <=> AMP + Diphosphate + L-Seryl-tRNA(Sec) (R08218, EC 6.1.1.11). Catalysed by seryl-tRNA synthetase: BLA55_01510.

[Other genes on the map]
  BLA55_02000: tRNA-Ala [K14218]
  BLA55_01560: tRNA-Arg [K14219]
  BLA55_01760: tRNA-Arg [K14219]
  BLA55_02130: tRNA-Asn [K14220]
  BLA55_02025: tRNA-Asp [K14221]
  BLA55_01555: tRNA-Cys [K14222]
  BLA55_02325: tRNA-Gln [K14223]
  BLA55_02135: tRNA-Glu [K14224]
  BLA55_00820: tRNA-Gly [K14225]
  BLA55_01315: tRNA-His [K14226]
  BLA55_02610: tRNA-Ile [K14227]
  BLA55_00125: tRNA-Leu [K14228]
  BLA55_01050: tRNA-Leu [K14228]
  BLA55_01110: tRNA-Leu [K14228]
  BLA55_02150: tRNA-Leu [K14228]
  BLA55_03845: tRNA-Leu [K14228]
  BLA55_03940: tRNA-Leu [K14228]
  BLA55_00395: tRNA-Lys [K14229]
  BLA55_01045: tRNA-Lys [K14229]
  BLA55_02005: tRNA-Met [K14230]
  BLA55_02010: tRNA-Met [K14230]
  BLA55_02020: tRNA-Met [K14230]
  BLA55_02030: tRNA-Phe [K14231]
  BLA55_01995: tRNA-Pro [K14232]
  BLA55_00495: tRNA-Ser [K14233]
  BLA55_02015: tRNA-Ser [K14233]
  BLA55_02675: tRNA-Ser [K14233]
  BLA55_00500: tRNA-Thr [K14234]
  BLA55_01140: tRNA-Thr [K14234]
  BLA55_02145: tRNA-Thr [K14234]
  BLA55_01305: tRNA-Trp [K14235]
  BLA55_02320: tRNA-Tyr [K14236]
  BLA55_02140: tRNA-Val [K14237]
  BLA55_02055: tRNA-Trp [K14238]

The pathway described above: Aminoacyl-tRNA biosynthesis - Mycoplasmopsis pullorum
KEGG pathway mpul00970
Class: Genetic Information Processing > Translation
